# Homologous recombination - Heterocephalus glaber (naked mole-rat)
KEGG pathway hgl03440
Organism: Heterocephalus glaber (naked mole-rat) (Eukaryotes > Animals > Mammals > Rodents)
Projected from a reference pathway through KEGG orthologs, so not all of it need apply to this organism.
Class: Genetic Information Processing > Replication and repair

Interactions and regulation (reference wiring, genes placed by orthology):
* Key: -> activation, -| inhibition, => induced expression, =| repressed expression, --- binding, -+- dissociation, ..> indirect effect, -/- lost interaction, ... state change.
* Atm phosphorylates Brca1
* Brca1 --- Brip1; Bard1; Rbbp8; Palb2; Abraxas1
* Brca1 is linked to Brca2 (relation type not given)
* Rbbp8 --- Mre11
* Brip1 --- Topbp1
* Palb2 --- Brca2
* Rad50 --- Mre11; Rbbp8
* Rad50 is linked to Nbn (relation type not given)
* Babam1 --- Babam2; Brcc3; Abraxas1
* Babam1 is linked to Uimc1 (relation type not given)
* Sycp3 -| Brca2

Genes:
* Pnpt1 (101705889): polyribonucleotide nucleotidyltransferase 1 [K00962; EC 2.7.7.8]
* 101712597: cyclin-dependent kinase 1-like [K02087; EC 2.7.11.22, 2.7.11.23]
* Cdk1 (101718846): cyclin dependent kinase 1 [K02087; EC 2.7.11.22, 2.7.11.23]
* Cdk2 (101725353): cyclin dependent kinase 2 [K02206; EC 2.7.11.22]
* Mcm5 (101708511): minichromosome maintenance complex component 5 [K02209; EC 5.6.2.3]
* Mcm7 (101724967): minichromosome maintenance complex component 7 [K02210; EC 5.6.2.3]
* Mcm4 (101721409): minichromosome maintenance complex component 4 [K02212; EC 5.6.2.3]
* Chek1 (101701035): checkpoint kinase 1 [K02216; EC 2.7.11.1]
* Pold1 (101699680): DNA polymerase delta 1, catalytic subunit [K02327; EC 2.7.7.7]
* Pold2 (101722261): DNA polymerase delta 2, accessory subunit [K02328]
* 101711827: DNA replication licensing factor MCM2-like [K02540; EC 5.6.2.3]
* Mcm2 (106007526): DNA replication licensing factor MCM2-like [K02540; EC 5.6.2.3]
* Mcm3 (101719015): minichromosome maintenance complex component 3 [K02541; EC 5.6.2.3]
* Mcm6 (101698140): minichromosome maintenance complex component 6 [K02542; EC 5.6.2.3]
* Rad1 (101715088): RAD1 checkpoint DNA exonuclease [K02830; EC 3.1.11.2]
* Ssbp1 (101707844): single stranded DNA binding protein 1 [K03111]
* Top3a (101706019): topoisomerase (DNA) III alpha [K03165; EC 5.6.2.1]
* Top3b (101708161): topoisomerase (DNA) III beta [K03165; EC 5.6.2.1]
* Pold3 (101708160): DNA polymerase delta 3, accessory subunit [K03504]
* Pold4 (101706646): DNA polymerase delta 4, accessory subunit [K03505]
* Tp53 (101701769): tumor protein p53 [K04451]
* Rad51 (101715048): RAD51 recombinase [K04482]
* Atm (101718948): ATM serine/threonine kinase [K04728; EC 2.7.11.1]
* Atr (101701996): ATR serine/threonine kinase [K06640; EC 2.7.11.1]
* Chek2 (101721212): checkpoint kinase 2 [K06641; EC 2.7.11.1]
* Rad17 (101720200): RAD17 checkpoint clamp loader component [K06662]
* Rpa1 (101698906): replication protein A1 [K07466]
* Mlh1 (101698546): mutL homolog 1 [K08734]
* Msh6 (101708261): mutS homolog 6 [K08737]
* Brca2 (101698015): BRCA2, DNA repair associated [K08775]
* Mus81 (101711801): MUS81 structure-specific endonuclease subunit [K08991; EC 3.1.22.-]
* Slx4 (101709821): SLX4 structure-specific endonuclease subunit [K10484]
* 101697280: ubiquitin-conjugating enzyme E2 N [K10580; EC 2.3.2.23]
* 101699785: ubiquitin-conjugating enzyme E2 N-like [K10580; EC 2.3.2.23]
* 101700196: ubiquitin-conjugating enzyme E2 N-like [K10580; EC 2.3.2.23]
* 101700426: ubiquitin-conjugating enzyme E2 N-like [K10580; EC 2.3.2.23]
* 101702561: ubiquitin-conjugating enzyme E2 N-like [K10580; EC 2.3.2.23]
* 101702692: ubiquitin-conjugating enzyme E2 N-like [K10580; EC 2.3.2.23]
* 101708088: ubiquitin-conjugating enzyme E2 N-like [K10580; EC 2.3.2.23]
* 101709355: ubiquitin-conjugating enzyme E2 N-like [K10580; EC 2.3.2.23]
* 101709837: ubiquitin-conjugating enzyme E2 N-like [K10580; EC 2.3.2.23]
* 101714303: ubiquitin-conjugating enzyme E2 N-like [K10580; EC 2.3.2.23]
* 101716659: uncharacterized LOC101716659 [K10580; EC 2.3.2.23]
* Ube2n (101718881): ubiquitin conjugating enzyme E2 N [K10580; EC 2.3.2.23]
* 101719536: ubiquitin-conjugating enzyme E2 N-like [K10580; EC 2.3.2.23]
* 101722074: ubiquitin-conjugating enzyme E2 N-like [K10580; EC 2.3.2.23]
* Herc2 (101713485): HECT and RLD domain containing E3 ubiquitin protein ligase 2 [K10595; EC 2.3.2.26]
* Brca1 (101705460): BRCA1, DNA repair associated [K10605; EC 2.3.2.27]
* 101700755: E3 ubiquitin-protein ligase RAD18-like [K10627; EC 2.3.2.27]
* Rad18 (101717786): RAD18, E3 ubiquitin protein ligase [K10627; EC 2.3.2.27]
* Rnf8 (101703952): ring finger protein 8 [K10667; EC 2.3.2.27]
* Bard1 (101722439): BRCA1 associated RING domain 1 [K10683]
* 101705426: ubiquitin-conjugating enzyme E2 variant 2-like [K10704]
* 101706436: ubiquitin-conjugating enzyme E2 variant 2-like [K10704]
* Ube2v2 (101720592): ubiquitin conjugating enzyme E2 V2 [K10704]
* Ube2v1 (106007575): ubiquitin conjugating enzyme E2 V1 [K10704]
* Topbp1 (101717100): topoisomerase (DNA) II binding protein 1 [K10728]
* Recql4 (101710862): RecQ like helicase 4 [K10730; EC 5.6.2.4]
* Rpa2 (101708546): replication protein A2 [K10739]
* Rpa3 (101708155): replication protein A3 [K10740]
* Rpa4 (106008038): replication protein A4 [K10741]
* Dna2 (101702298): DNA replication helicase/nuclease 2 [K10742; EC 5.6.2.3, 3.1.-.-]
* Exo1 (106007500): exonuclease 1 [K10746; EC 3.1.-.-]
* Lig1 (101702301): DNA ligase 1 [K10747; EC 6.5.1.1, 6.5.1.6, 6.5.1.7]
* Mre11 (101709211): MRE11 homolog, double strand break repair nuclease [K10865]
* Rad50 (101719180): RAD50 double strand break repair protein [K10866; EC 3.6.-.-]
* Nbn (101708611): nibrin [K10867]
* Rad51b (101714221): RAD51 paralog B [K10869]
* Rad51c (101714867): RAD51 paralog C [K10870]
* Rad51d (101704106): RAD51 paralog D [K10871]
* Rad52 (101706789): RAD52 homolog, DNA repair protein [K10873]
* Rad54l (101719853): RAD54-like (S. cerevisiae) [K10875; EC 5.6.2.-]
* Rad54b (101697859): RAD54 homolog B (S. cerevisiae) [K10877; EC 5.6.2.-]
* Xrcc2 (101697422): X-ray repair cross complementing 2 [K10879]
* Xrcc3 (101699387): X-ray repair cross complementing 3 [K10880]
* Eme1 (101705463): essential meiotic structure-specific endonuclease 1 [K10882; EC 3.1.22.-]
* Fancm (101713730): Fanconi anemia complementation group M [K10896]
* Palb2 (101720121): partner and localizer of BRCA2 [K10897]
* 101701103: Werner syndrome ATP-dependent helicase-like [K10900; EC 5.6.2.4]
* Wrn (101724469): Werner syndrome RecQ like helicase [K10900; EC 5.6.2.4]
* Blm (101719260): Bloom syndrome RecQ like helicase [K10901; EC 5.6.2.4]
* Recql5 (101724970): RecQ like helicase 5 [K10902; EC 5.6.2.4]
* Hus1 (101704977): HUS1 checkpoint clamp component [K10903]
* Atrip (101715729): ATR interacting protein [K10905]
* Rmi1 (101718524): RecQ mediated genome instability 1 [K10990]
* Rad9a (101704571): RAD9 checkpoint clamp component A [K10994; EC 3.1.11.2]
* Rtel1 (101711246): regulator of telomere elongation helicase 1 [K11136; EC 5.6.2.3]
* 101698466: histone H2A type 1 [K11251]
* 101700399: histone H2A type 1 [K11251]
* H2az1 (101701243): histone H2A.Z [K11251]
* 101701480: histone H2A type 1 [K11251]
* H2ax (101701891): histone H2AX [K11251]
* 101703584: histone H2A type 1 [K11251]
* Macroh2a1 (101706296): core histone macro-H2A.1 [K11251]
* 101708299: histone H2A type 1-J-like [K11251]
* 101708448: histone H2A type 2-A [K11251]
* 101708761: histone H2A type 1-J [K11251]
* 101709003: histone H2A type 1-H-like [K11251]
* 101709488: histone H2A type 1 [K11251]
* 101709528: histone H2A type 2-B [K11251]
* H2ac20 (101709873): histone H2A type 2-C [K11251]
* 101710558: histone H2A type 1-J [K11251]
* H2al3 (101710567): histone H2A-beta, sperm [K11251]
* Macroh2a2 (101712013): core histone macro-H2A.2 [K11251]
* H2ac13 (101712598): histone H2A type 1 [K11251]
* 101712963: uncharacterized LOC101712963 [K11251]
* 101713332: histone H2A type 1 [K11251]
* H2az2 (101713540): histone H2A.V [K11251]
* 101714509: histone H2A-beta, sperm-like [K11251]
* 101714622: histone H2A type 1-J-like [K11251]
* 101714862: histone H2A-beta, sperm [K11251]
* 101715347: histone H2A type 1-H [K11251]
* 101715561: histone H2A type 1-A [K11251]
* 101717590: histone H2A-Bbd type 1-like [K11251]
* H2aj (101720535): histone H2A.J [K11251]
* H2ac25 (101721636): histone H2A type 3 [K11251]
* Pds5a (101706850): PDS5 cohesin associated factor A [K11267]
* Pds5b (101725183): PDS5 cohesin associated factor B [K11267]
* 101702177: histone H1.3 [K11275]
* H1-4 (101702875): histone H1.4 [K11275]
* 101709836: histone H1.2 [K11275]
* H1-1 (101710193): histone H1.1 [K11275]
* 101714041: histone H1.5 [K11275]
* H1-0 (101717518): histone H1.0 [K11275]
* 101726086: histone H1.0 [K11275]
* Brcc3 (101719523): BRCA1/BRCA2-containing complex subunit 3 [K11864; EC 3.4.19.-]
* Babam2 (101696560): brain and reproductive organ-expressed (TNFRSF1A modulator) [K12173]
* Slx1a (101696787): SLX1 homolog A, structure-specific endonuclease subunit [K15078; EC 3.6.1.-]
* Pif1 (101700455): PIF1 5'-to-3' DNA helicase [K15255; EC 5.6.2.3]
* Gen1 (101716898): GEN1, Holliday junction 5' flap endonuclease [K15338; EC 3.1.-.-]
* Brip1 (101716733): BRCA1 interacting protein C-terminal helicase 1 [K15362; EC 5.6.2.3]
* Rmi2 (101724407): RecQ mediated genome instability 2 [K15365]
* Pias4 (101708989): protein inhibitor of activated STAT 4 [K16065; EC 2.3.2.27]
* Sycp3 (101711639): synaptonemal complex protein 3 [K19528]
* Rbbp8 (101713602): RB binding protein 8, endonuclease [K20773; EC 3.1.-.-]
* Abraxas1 (101722678): family with sequence similarity 175 member A [K20774]
* Uimc1 (101703646): ubiquitin interaction motif containing 1 [K20775]
* Babam1 (101720805): BRISC and BRCA1 A complex member 1 [K20776]
* Rnf168 (101708108): ring finger protein 168 [K20779; EC 2.3.2.31]
* Mdc1 (101702518): mediator of DNA damage checkpoint 1 [K20780]
* Tp53bp1 (101721077): tumor suppressor p53-binding protein 1 [K20915]
* Nsmce2 (101707405): NSE2/MMS21 homolog, SMC5-SMC6 complex SUMO ligase [K22756; EC 2.3.2.-]
* Fignl1 (101698918): fidgetin like 1 [K22766; EC 5.6.2.-]
* Smc5 (101715146): structural maintenance of chromosomes 5 [K22803]
* Smc6 (101718055): structural maintenance of chromosomes 6 [K22804]
* Spidr (101724483): scaffolding protein involved in DNA repair [K22806]
* 106008379: DNA repair-scaffolding protein-like [K22806]
* Nsmce1 (101703770): NSE1 homolog, SMC5-SMC6 complex component [K22817; EC 2.3.2.27]
* Nsmce3 (101725921): NSE3 homolog, SMC5-SMC6 complex component [K22823]
* Nsmce4a (101705968): NSE4 homolog A, SMC5-SMC6 complex component [K22825]
* Zswim7 (101708434): zinc finger SWIM-type containing 7 [K25770]
* Swsap1 (101710304): SWIM-type zinc finger 7 associated protein 1 [K25771]
* Slf1 (101726345): SMC5-SMC6 complex localization factor 1 [K26126]
* Slf2 (101717634): SMC5-SMC6 complex localization factor 2 [K26127]
